Carbohydrate-active enzymes of one genome, by CAZy family (locus or protein name [GenBank protein]).
Glycoside Hydrolases (GH) in 44 proteins; GlycosylTransferases (GT) in 59 proteins; Polysaccharide Lyases (PL) in 2 proteins; Carbohydrate Esterases (CE) in 22 proteins; Carbohydrate-Binding Modules (CBM) in 5 proteins

GH1 (1): Mvan_5030 [ABM15802.1]
GH3 (1): Mvan_0256 [ABM11105.1]
GH5 (1): Mvan_5801 [ABM16566.1]
GH6 (1): Mvan_5837 [ABM16602.1]
GH8 (1): Mvan_4861 [ABM15634.1]
GH13 (5): Mvan_2546 [ABM13357.1]; Mvan_2785 [ABM13592.1]; Mvan_3059 [ABM13861.1]; Mvan_4301 [ABM15078.1]; Mvan_5178 [ABM15949.1]
GH15 (1): Mvan_3877 [ABM14658.1]
GH16 (5): Mvan_0446 [ABM11294.1]; Mvan_2679 [ABM13486.1]; Mvan_0209 [ABM11059.1]; Mvan_2739 [ABM13546.1]; Mvan_4530 [ABM15305.1]
GH18+CBM2+CBM2+GH5 (1): Mvan_3505 [ABM14300.1]
GH38 (1): Mvan_1249 [ABM12084.1]
GH57 (1): Mvan_2097 [ABM12912.1]
GH63 (1): Mvan_6050 [ABM16803.1]
GH64 (1): Mvan_4739 [ABM15513.1]
GH65 (2): Mvan_4107 [ABM14884.1]; Mvan_5750 [ABM16515.1]
GH76 (1): Mvan_0666 [ABM11504.1]
GH77 (1): Mvan_3175 [ABM13977.1]
GH130 (1): Mvan_1054 [ABM11892.1]
GH140 (1): Mvan_0206 [ABM11056.1]
GH178 (1): Mvan_5716 [ABM16481.1]
GH183 (2): Mvan_5180 [ABM15951.1]; Mvan_5502 [ABM16268.1]
GHnc (9): Mvan_3717 [ABM14502.1]; Mvan_4376 [ABM15152.1]; Mvan_4490 [ABM15265.1]; Mvan_4772 [ABM15545.1]; Mvan_1457 [ABM12290.1]; Mvan_3961 [ABM14738.1]; Mvan_5049 [ABM15821.1]; Mvan_3962 [ABM14739.1]; Mvan_5923 [ABM16686.1]
GT1 (5): Mvan_1905 [ABM12725.1]; Mvan_2401 [ABM13215.1]; Mvan_4034 [ABM14811.1]; Mvan_4035 [ABM14812.1]; Mvan_4886 (probable fragment) [ABM15659.1]
GT2 (14): Mvan_0217 [ABM11066.1]; Mvan_0886 [ABM11724.1]; Mvan_1266 [ABM12100.1]; Mvan_1299 [ABM12133.1]; Mvan_1728 [ABM12551.1]; Mvan_2676 [ABM13483.1]; Mvan_2677 [ABM13484.1]; Mvan_2680 [ABM13487.1]; Mvan_3418 [ABM14214.1]; Mvan_4426 [ABM15202.1]; Mvan_4863 [ABM15636.1]; Mvan_5141 [ABM15912.1]; Mvan_5619 [ABM16384.1]; Mvan_5649 [ABM16414.1]
GT2+GT2 (1): Mvan_0211 [ABM11061.1]
GT4 (18): Mvan_0242 [ABM11091.1]; Mvan_0827 [ABM11665.1]; Mvan_0978 [ABM11816.1]; Mvan_1042 [ABM11880.1]; Mvan_1052 [ABM11890.1]; Mvan_1218 [ABM12053.1]; Mvan_1684 [ABM12512.1]; Mvan_2096 [ABM12911.1]; Mvan_2562 [ABM13372.1]; Mvan_3033 [ABM13836.1]; Mvan_3205 [ABM14006.1]; Mvan_3550 [ABM14345.1]; Mvan_4504 [ABM15279.1]; Mvan_5245 [ABM16016.1]; Mvan_5246 [ABM16017.1]; Mvan_5718 [ABM16483.1]; Mvan_5248 [ABM16019.1]; Mvan_5252 [ABM16023.1]
GT20 (1): Mvan_5192 [ABM15963.1]
GT28 (1): Mvan_3523 [ABM14318.1]
GT35 (2): Mvan_1192 [ABM12027.1]; Mvan_4300 [ABM15077.1]
GT39 (1): Mvan_4809 [ABM15582.1]
GT51 (3): Mvan_1068 [ABM11906.1]; Mvan_5442 [ABM16212.1]; Mvan_6036 [ABM16789.1]
GT53 (3): Mvan_5630 [ABM16395.1]; Mvan_5631 [ABM16396.1]; Mvan_5632 [ABM16397.1]
GT81 (1): Mvan_4508 [ABM15283.1]
GT85 (1): Mvan_5629 [ABM16394.1]
GT87 (2): Mvan_3543 [ABM14338.1]; Mvan_4550 [ABM15325.1]
GT89 (1): Mvan_5646 [ABM16411.1]
GT119 (2): Mvan_3524 [ABM14319.1]; Mvan_0026 [ABM10877.1]
GT121 (1): Mvan_5249 [ABM16020.1]
GTnc (2): Mvan_1696 [ABM12522.1]; Mvan_2528 [ABM13339.1]
PL1 (1): Mvan_5913 [ABM16677.1]
PL12 (1): Mvan_1686 [ABM12514.1]
CE1 (8): Mvan_1190 [ABM12025.1]; Mvan_1902 [ABM12722.1]; Mvan_2954 [ABM13760.1]; Mvan_3061 [ABM13863.1]; Mvan_5560 [ABM16325.1]; Mvan_5644 [ABM16409.1]; Mvan_5645 [ABM16410.1]; Mvan_5880 [ABM16645.1]
CE4 (3): Mvan_0934 [ABM11772.1]; Mvan_3151 [ABM13953.1]; Mvan_4651 [ABM15426.1]
CE5 (9): Mvan_0371 [ABM11219.1]; Mvan_1439 [ABM12273.1]; Mvan_1440 [ABM12274.1]; Mvan_1441 [ABM12275.1]; Mvan_1924 [ABM12744.1]; Mvan_3105 [ABM13907.1]; Mvan_3344 [ABM14141.1]; Mvan_5793 [ABM16558.1]; Mvan_5804 [ABM16569.1]
CE14 (2): Mvan_4535 [ABM15310.1]; Mvan_4667 [ABM15442.1]
CBM48+GH13 (4): Mvan_2784 [ABM13591.1]; Mvan_2786 [ABM13593.1]; Mvan_4302 [ABM15079.1]; Mvan_5729 [ABM16494.1]

Name of this entry: Mycolicibacterium vanbaalenii PYR-1.